miR-targeted genes in squamous cell
Organism: Danio rerio. WikiPathways WP2006.
This pathway was inferred from Homo sapiens pathway WP2006.gpml (WP2006_r135703) with a 83.0% conversion rate.
Classified as: microRNA pathway

This catalogue pathway was created using the database from "http://diana.cslab.ece.ntua.gr/tarbase/" with exclusions based on evidance type. This pathway only incldes miR targeted genes expressed in Muscle cells. This pathway is meant for data mapping.

Steps of the pathway (the order is not curated; it follows the arrows of the diagram):
1. dre-mir-155 (mir155) -> (met, ube2j1, atp6v1c1a, rab34a, TXNRD1, BET1, cbfb, hsd17b12a, cul4b, arfip1, picalma, SDCBP, podxl, tbca, dnajb1b, tram1, dhx40, smad1, fmnl2a, mpzl1l, sh3bp4, si:ch211-207i1.2 (syne2a), rai14, RHEB)
2. (mir1-1, MIR1-2) -> (golga7, srsf9, tpm1, picalma, pwp1, pom121, ARF4, anxa2a, dnajb1b, nrp1a, AXL, pdlim7, mov10b.2, anp32b, thbs1b, met, adar, sh3bgrl3, pnp5b, ANPEP (anpepa), mrc2, ap3d1, si:ch211-222l21.1, arcn1b, TPM3, ywhaqa)
3. (dre-mir-16b (mir16b), dre-mir-16a (mir16a)) -> (hmox1a, pnp5b, galnt7, TPM3, UBE2V1, fndc3bb, zgc:172271 (sxph), FGF2, pisd, lamtor5, gfpt1, SLC38A1, rtn4a, mrpl20, sptlc1, lamc2, TMEM43, CABZ01063543.1 (slc12a2l), rars1)
4. MIRLET7B -> (mrps33, commd9, dhx57, spcs3, nedd4a, polr2c, fndc3a, thbs1b, PPP1R7, si:ch211-161c3.6, pom121, gys1, atp6v1f, sigmar1, ciao2a, csde1, pxdn, chmp2a, pold2, AKAP8)
5. (MIR30A, MIR30B, dre-mir-30c, dre-mir-30a (mir30a), dre-mir-30e-2 (mir30e-2)) -> (tmem59, cbfb, tmed7, slc4a10b, met, pnp5b, poglut3, gnai2b, NCL, hnrnpm, SLC38A1, atrxl, tmed2, atp2a2b, idh1, ANPEP (anpepa), sec23a, CPNE8 (si:ch211-266c8.2), si:ch73-68b22.2 (LOC110438249), slc38a2, galnt1, prpf40a, tnfrsf1b, galnt7, ap2a1, tmed10)
6. dre-mir-21-1 -> (tpm1, pdcd4b)
7. (MIR124-1, dre-mir-124-3 (mir124-3), MIR124-3) -> ctdsp1
8. (dre-mir-23a-1 (mir23a-1), dre-mir-23b) -> her6 (hes1)
9. dre-mir-133a-2 (mir133a-2) -> pkma
10. (dre-mir-26a-3 (mir26a-3), dre-mir-26b) -> smad1
11. dre-mir-133b (mir133b) -> pkma
12. (MIR196A1, mir196a-1) -> HOXA7
13. MIR29C -> lamc2
14. MIR30A -> (thbs1b, vezt, tuba1a)
15. (dre-mir-199-3 (mir199-2a), mir199-3a) -> met
16. (MIR124-1, dre-mir-124-3 (mir124-3), MIR124-3) -> (mtpn, elovl5, magt1, lamc2, atp6v0e1, CABZ01065076.1, gas2l1)
17. (MIRLET7A1, dre-let-7a-4 (mirlet7a-4), MIRLET7A3) -> nf2a
18. dre-mir-107b (mir107b) -> fbxw11b
19. dre-mir-20a -> tgfbr2a
20. dre-mir-34a (mir34a) -> e2f3
21. dre-mir-126b (mir126b) -> vcam1b
22. MIRLET7B -> mtpn
23. dre-mir-375-2 -> (adipor2, mtpn)
24. MIR370 -> map3k8

Gene products (142): golga7, srsf9, mrps33, hmox1a, tmem59, hes1, smad1, met, pnp5b, tpm1, galnt7, ube2j1, atp6v1c1a, commd9, rab34a, e2f3, cbfb, picalma, tpm3, dre-mir-20a, bet1, tmed7, lamc2, slc4a10b, hsd17b12a, pwp1, pom121, cul4b, dhx57, ube2v1, fbxw11b, dre-mir-375-2, spcs3, nedd4a, thbs1b, poglut3, gnai2b, map3k8, ctdsp1, hnrnpm, atrxl, arfip1, tmed2, atp2a2b, polr2c, anxa2a, sdcbp, fndc3a, dnajb1b, vcam1b, nrp1a, ppp1r7, idh1, adipor2, si:ch211-161c3.6, fndc3bb, sxph, fgf2, podxl, axl, anpepa, pdlim7, mtpn, gys1, elovl5, mir126b, pkma, sec23a, pdcd4b, mov10b.2, pisd, anp32b, si:ch211-266c8.2, LOC110438249, adar, magt1, nf2a, tbca, lamtor5, atp6v1f, slc38a2, galnt1, tram1, prpf40a, tnfrsf1b, gfpt1, tgfbr2a, atp6v0e1, dhx40, sigmar1, vezt, CABZ01065076.1, rtn4a, mrpl20, sh3bgrl3, ciao2a, tuba1a, sptlc1, ap2a1, tmem43, mrc2, ap3d1, csde1, pxdn, chmp2a, fmnl2a, pold2, si:ch211-222l21.1, arcn1b, mpzl1l, gas2l1, sh3bp4, syne2a, ywhaqa, slc12a2l, rai14, rheb, tmed10, rars1, mirlet7a-4, mir155, mir16b, mir16a, mir1-1, mir1-2, mir30a, dre-mir-30c, mir30e-2, mir107b, mir124-1, mir124-3, dre-mir-21-1, mir23a-1, dre-mir-23b, mir26a-3, dre-mir-26b, mir34a, mir199-2a, mir199-3a, mir196a-1, mir133b, mir133a-2

References:
- Skoufos G et al. (2024) TarBase-v9.0 extends experimentally supported miRNA-gene interactions to cell-types and virally encoded miRNAs. Nucleic Acids Res. PMID 37986224